Iron-sulfur cluster biosynthesis in Acidihalobacter yilgarnensis

Class: Cofactor biosynthesis. Proteins placed by automatic annotation (unreviewed entries).

Member: cysteine desulfurase (EC 2.8.1.7). Genes: iscS (BI364_09305, A0A1D8INS7), iscS (BI364_09885, A0A1D8IP89)
  (sulfur carrier)-H + L-cysteine = (sulfur carrier)-SH + L-alanine [RHEA:43892]
